# ptprja
Organism: Danio rerio

Ligands in cell-cell communication lists:
- cdh1 (Cadherin-1): listed by ConnectomeDB2025; inferred from the human pair; PMID 28926625
- sdc2: listed by ConnectomeDB2025; inferred from the human pair; PMID 21813734
- thbs1a: listed by ConnectomeDB2025; inferred from the human pair; PMID 22308318